Escherichia coli ATCC BAA-196

Carbohydrate-active enzymes of this genome, by CAZy family (locus or protein name [GenBank protein]).
Taxonomy ID: 562
Lineage: cellular organisms; Bacteria; Pseudomonadati; Pseudomonadota; Gammaproteobacteria; Enterobacterales; Enterobacteriaceae; Escherichia
Glycoside Hydrolases (GH) in 63 proteins; GlycosylTransferases (GT) in 51 proteins; Carbohydrate Esterases (CE) in 7 proteins; Carbohydrate-Binding Modules (CBM) in 12 proteins

GH1 (3): BAA196NC_0989 (AscB) [QEF11290.1]; BAA196NC_4402 (BglB) [QEF14611.1]; BAA196NC_0801 (BglA) [QEF11106.1]
GH2 (6): BAA196NC_3399 (LacZ) [QEF13652.1]; BAA196NC_2081 (UidA) [QEF12354.1]; BAA196NC_0631 (EbgA) [QEF10938.1]; BAA196FS_2082 (UidA) [QEF07713.1]; BAA196FS_3401 (LacZ) [QEF09012.1]; BAA196FS_0630 (EbgA) [QEF06295.1]
GH3 (2): BAA196NC_2577 (NagZ) [QEF12848.1]; BAA196NC_1573 (BglX) [QEF11856.1]
GH4 (3): BAA196NC_1963 (ChbF) [QEF12238.1]; BAA196NC_4008 (MelA) [QEF14244.1]; BAA196NC_0023 (GlvG) (fragment) [QEF10341.1]
GH5 (1): BAA196NC_4424 (BglC) [QEF14633.1]
GH8 (1): BAA196NC_0182 (BcsZ) [QEF10498.1]
GH13 (4): BAA196NC_2378 (YcjM) [QEF12651.1]; BAA196NC_3888 (TreC) [QEF14128.1]; BAA196NC_0138 (MalS) [QEF10455.1]; BAA196NC_1771 (AmyA) [QEF12049.1]
GH23 (5): BAA196NC_0847 (PbL) (fragment) [QEF11151.1]; BAA196NC_2496 (EmtA) [QEF12767.1]; BAA196NC_1140 (YfhD) [QEF11431.1]; BAA196NC_0742 (MltC) [QEF11047.1]; BAA196NC_3732 (SlT) [QEF13976.1]
GH23+CBM50+CBM50 (1): BAA196NC_3517 (MltD) [QEF13767.1]
GH24 (4): BAA196NC_3191 (Ybcs-2) [QEF13445.1]; BAA196NC_2143 (YdfQ) [QEF12416.1]; BAA196FS_3193 (Ybcs-2) [QEF08805.1]; BAA196FS_2144 (YdfQ) [QEF07775.1]
GH25 (1): BAA196NC_1603 (YegX) [QEF11886.1]
GH31 (4): BAA196NC_0049 (YicI) [QEF10366.1]; BAA196NC_4252 (YihQ) [QEF14476.1]; BAA196FS_4254 (YihQ) [QEF09836.1]; BAA196FS_0049 (YicI) [QEF05723.1]
GH37 (2): BAA196NC_0195 (TreF) [QEF10511.1]; BAA196NC_2492 (TreA) [QEF12763.1]
GH38 (2): BAA196NC_3015 (MngB) [QEF13276.1]; BAA196FS_3017 (MngB) [QEF08636.1]
GH43+CBM91 (2): BAA196NC_3472 (YagH) [QEF13723.1]; BAA196FS_3474 (YagH) [QEF09083.1]
GH63 (2): BAA196NC_0627 (YgjK) [QEF10934.1]; BAA196FS_0626 (YgjK) [QEF06291.1]
GH65 (1): BAA196NC_2371 (YcjT) [QEF12644.1]
GH73 (1): BAA196NC_2603 (FlgJ) [QEF12874.1]
GH77 (1): BAA196NC_0298 (MalQ) [QEF10614.1]
GH102 (1): BAA196NC_0890 (MltA) [QEF11191.1]
GH103 (1): BAA196NC_1005 (MltB) [QEF11306.1]
GH104 (1): BAA196NC_2943 (Ybcs-1) [QEF13211.1]
GH186 (4): BAA196FS_2637 (MdoG) [QEF08266.1]; BAA196NC_2635 (MdoG) [QEF12906.1]; BAA196FS_2272 (MdoD) [QEF07903.1]; BAA196NC_2271 (MdoD) [QEF12544.1]
GHnc (5): BAA196NC_4521 (TrbN) [QEF14730.1]; BAA196NC_0139 (BaX) [QEF10456.1]; BAA196FS_0846 (PbL) (fragment) [QEF06508.1]; BAA196FS_2590 (YceG) [QEF08219.1]; BAA196NC_2588 (YceG) [QEF12859.1]
GT2 (10): BAA196NC_3381 (YaiP) [QEF13634.1]; BAA196NC_1447 (YfbF) [QEF11731.1]; BAA196NC_2634 (MdoH) [QEF12905.1]; BAA196NC_1349 (YfdH) [QEF11634.1]; BAA196NC_1651 (WcaE) [QEF11934.1]; BAA196NC_0180 (BcsA) [QEF10496.1]; BAA196NC_1675 (WbbL) (fragment) [QEF11958.1]; BAA196NC_1647 (WcaA) [QEF11930.1]; BAA196NC_0092 (YibD) [QEF10409.1]; BAA196NC_2660 (YcdQ) [QEF12930.1]
GT4 (6): BAA196NC_0074 (RfaG) [QEF10391.1]; BAA196NC_0079 (RfaB) (fragment) [QEF10396.1]; BAA196NC_1662 (WcaL) [QEF11945.1]; BAA196NC_1656 (WcaI) [QEF11939.1]; BAA196NC_1674 (WbbK) [QEF11957.1]; BAA196NC_0077 (fragment) [QEF10394.1]
GT5 (1): BAA196NC_0286 (GlgA) [QEF10602.1]
GT8 (2): BAA196NC_0080 (RfaI) [QEF10397.1]; BAA196NC_0081 (RfaJ) [QEF10398.1]
GT9 (4): BAA196NC_0086 (RfaC) [QEF10403.1]; BAA196NC_0073 (RfaQ) [QEF10390.1]; BAA196NC_0087 (RfaF) [QEF10404.1]; BAA196NC_0084 (RfaK) [QEF10401.1]
GT19 (1): BAA196NC_3547 (LpxB) [QEF13791.1]
GT20 (1): BAA196NC_1801 (OtsA) [QEF12076.1]
GT26 (1): BAA196NC_4333 (RffM) [QEF14548.1]
GT28 (1): BAA196NC_3638 (MurG) [QEF13882.1]
GT30 (1): BAA196NC_0072 (KdtA) [QEF10389.1]
GT35 (2): BAA196NC_0297 (MalP) [QEF10613.1]; BAA196NC_0287 (GlgP) [QEF10603.1]
GT51 (4): BAA196NC_3581 (MrcB) [QEF13825.1]; BAA196NC_0504 (MtgA) [QEF10813.1]; BAA196NC_0318 (MrcA) [QEF10634.1]; BAA196NC_1179 (PbpC) [QEF11470.1]
GT56 (1): BAA196NC_4335 (RffT) [QEF14550.1]
GT73 (1): BAA196NC_0083 (RfaZ) [QEF10400.1]
GT83 (1): BAA196NC_1444 (ArnT) [QEF11728.1]
GT113 (2): BAA196FS_1672 (WbbI) [QEF07313.1]; BAA196NC_1672 (WbbI) [QEF11955.1]
GT119 (4): BAA196FS_3111 (MrdB) [QEF08723.1]; BAA196NC_3109 (MrdB) [QEF13363.1]; BAA196FS_3641 (FtsW) [QEF09243.1]; BAA196NC_3639 (FtsW) [QEF13883.1]
GT120 (2): BAA196FS_4336 (WzyE) [QEF09909.1]; BAA196NC_4334 (WzyE) [QEF14549.1]
GT121 (2): BAA196FS_0085 (RfaL) [QEF05759.1]; BAA196NC_0085 (RfaL) [QEF10402.1]
GT131 (2): BAA196FS_1671 (WbbH) [QEF07312.1]; BAA196NC_1671 (WbbH) [QEF11954.1]
GTnc (2): BAA196NC_1649 (WcaC) [QEF11932.1]; BAA196NC_3177 (NfrB) [QEF13431.1]
CE4+GH153 (1): BAA196NC_2659 (YcdR) [QEF12929.1]
CE8 (1): BAA196NC_2973 (YbhC) [QEF13241.1]
CE9 (2): BAA196NC_3070 (NagA) [QEF13331.1]; BAA196NC_0577 (AgaA) (fragment) [QEF10884.1]
CE11 (1): BAA196NC_3632 (LpxC) [QEF13876.1]
CEnc (2): BAA196NC_1964 (ChbG) [QEF12239.1]; BAA196NC_3820 (YjhS) [QEF14061.1]
CBM5+CBM5+CBM5+CBM5+CBM5+GH18 (1): BAA196NC_0376 (ChiA) [QEF10692.1]
CBM34+GH13 (1): BAA196NC_3341 (MalZ) [QEF13594.1]
CBM48+GH13 (2): BAA196NC_0284 (GlgX) [QEF10600.1]; BAA196NC_0283 (GlgB) [QEF10599.1]
CBM50 (5): BAA196NC_1042 (YgaU) [QEF11338.1]; BAA196NC_0836 (YgeR) [QEF11141.1]; BAA196FS_0961 (NlpD) [QEF06620.1]; BAA196NC_0962 (NlpD) [QEF11263.1]; BAA196NC_1839 (YebA) [QEF12114.1]